A KEGG organism pathway
Organism: Alternaria alternata (Eukaryotes > Fungi > Ascomycetes > Dothideomycetes)
The steps and any description are KEGG's general ones. This genome's genes are matched to them by orthology.

[Reaction sequence 1]
(1) Pimeloyl-[acyl-carrier protein] => 8-Amino-7-oxononanoate. Pimeloyl-[acyl-carrier protein] + L-Alanine <=> 8-Amino-7-oxononanoate + Acyl-carrier protein + CO2 (R10124, EC 2.3.1.47). Catalysed by 8-amino-7-oxononanoate synthase: CC77DRAFT_930598, CC77DRAFT_938903.
(2) New starting compound: Pimeloyl-CoA => 8-Amino-7-oxononanoate. Pimeloyl-CoA + L-Alanine <=> 8-Amino-7-oxononanoate + CoA + CO2 (R03210, EC 2.3.1.47). Catalysed by 8-amino-7-oxononanoate synthase: CC77DRAFT_930598, CC77DRAFT_938903.
(3) 8-Amino-7-oxononanoate => 7,8-Diaminononanoate. S-Adenosyl-L-methionine + 8-Amino-7-oxononanoate <=> S-Adenosyl-4-methylthio-2-oxobutanoate + 7,8-Diaminononanoate (R03231, EC 2.6.1.62). Catalysed by bifunctional dethiobiotin synthetase / spermidine---8-amino-7-oxononanoate transaminase: CC77DRAFT_983495.
(4) 7,8-Diaminononanoate => Dethiobiotin. ATP + 7,8-Diaminononanoate + CO2 <=> ADP + Orthophosphate + Dethiobiotin (R03182, EC 6.3.3.3). Catalysed by bifunctional dethiobiotin synthetase / spermidine---8-amino-7-oxononanoate transaminase: CC77DRAFT_983495.
(5) Dethiobiotin => Biotin. Dethiobiotin + Sulfur donor + 2 S-Adenosyl-L-methionine + 2 e- + 2 H+ <=> Biotin + 2 L-Methionine + 2 5'-Deoxyadenosine (R01078, EC 2.8.1.6). Catalysed by biotin synthase: CC77DRAFT_678704.

[Further reactions]
- Malonyl-[acp] methyl ester => 3-Ketoglutaryl-[acp] methyl ester. Malonyl-[acp] methyl ester + Malonyl-[acyl-carrier protein] <=> 3-Ketoglutaryl-[acp] methyl ester + CO2 + Acyl-carrier protein (R10115, EC 2.3.1.179). Catalysed by 3-oxoacyl-[acyl-carrier-protein] synthase II: CC77DRAFT_925453.
- 3-Ketoglutaryl-[acp] methyl ester => 3-Hydroxyglutaryl-[acp] methyl ester. 3-Ketoglutaryl-[acp] methyl ester + NADPH + H+ <=> 3-Hydroxyglutaryl-[acp] methyl ester + NADP+ (R10116, EC 1.1.1.100). Catalysed by 3-oxoacyl-[acyl-carrier protein] reductase: CC77DRAFT_1016736, CC77DRAFT_1020585, CC77DRAFT_1083474, CC77DRAFT_242431, CC77DRAFT_927501, CC77DRAFT_984479.
- Glutaryl-[acp] methyl ester => 3-Ketopimeloyl-[acp] methyl ester. Glutaryl-[acp] methyl ester + Malonyl-[acyl-carrier protein] <=> 3-Ketopimeloyl-[acp] methyl ester + CO2 + Acyl-carrier protein (R10119, EC 2.3.1.179). Catalysed by 3-oxoacyl-[acyl-carrier-protein] synthase II: CC77DRAFT_925453.
- 3-Ketopimeloyl-[acp] methyl ester => 3-Hydroxypimeloyl-[acp] methyl ester. 3-Ketopimeloyl-[acp] methyl ester + NADPH + H+ <=> 3-Hydroxypimeloyl-[acp] methyl ester + NADP+ (R10120, EC 1.1.1.100). Catalysed by 3-oxoacyl-[acyl-carrier protein] reductase: CC77DRAFT_1016736, CC77DRAFT_1020585, CC77DRAFT_1083474, CC77DRAFT_242431, CC77DRAFT_927501, CC77DRAFT_984479.
- 8-Amino-7-(carboxyamino)nonanoate => Dethiobiotin. 8-Amino-7-(carboxyamino)nonanoate + ATP <=> Dethiobiotin + ADP + Orthophosphate (R12934, EC 6.3.3.3). Catalysed by bifunctional dethiobiotin synthetase / spermidine---8-amino-7-oxononanoate transaminase: CC77DRAFT_983495.
- 8-Amino-7-oxononanoate => 7,8-Diaminononanoate. Spermidine + 8-Amino-7-oxononanoate <=> N-(3-Aminopropyl)-4-aminobutanal + 7,8-Diaminononanoate (R13517, EC 2.6.1.127). Catalysed by bifunctional dethiobiotin synthetase / spermidine---8-amino-7-oxononanoate transaminase: CC77DRAFT_983495.
- Biotin => Biotinyl-5'-AMP. ATP + Biotin <=> Diphosphate + Biotinyl-5'-AMP (R01074, EC 6.3.4.10, 6.3.4.11, 6.3.4.15, 6.3.4.9). Catalysed by biotin---protein ligase: CC77DRAFT_1024071.
- Biotinyl-5'-AMP => Holo-[carboxylase]. Biotinyl-5'-AMP + Apo-[carboxylase] <=> AMP + Holo-[carboxylase] (R05145, EC 6.3.4.10, 6.3.4.11, 6.3.4.15, 6.3.4.9). Catalysed by biotin---protein ligase: CC77DRAFT_1024071.

Name of this pathway: Biotin metabolism - Alternaria alternata
KEGG pathway aalt00780
Class: Metabolism > Metabolism of cofactors and vitamins

[Modules complete in this genome]
- Biotin biosynthesis, pimeloyl-ACP/CoA => biotin (M00123)
